A KEGG organism pathway
Organism: Rhizobium rosettiformans (Prokaryotes > Bacteria > Alphaproteobacteria > Rhizobium)
Genes are placed on KEGG's reference pathway by orthology. The organism may not use every step.

Reaction sequence 1:
(1) Propanoyl-CoA => (S)-Methylmalonyl-CoA. ATP + Propanoyl-CoA + HCO3- <=> ADP + Orthophosphate + (S)-Methylmalonyl-CoA (R01859, EC 6.4.1.3). Catalysed by propionyl-CoA carboxylase alpha subunit: D4A92_01955; propionyl-CoA carboxylase beta subunit: D4A92_01925; acetyl-CoA/propionyl-CoA/long-chain acyl-CoA carboxylase, biotin carboxylase, biotin carboxyl carrier protein: D4A92_09965.
(2) (S)-Methylmalonyl-CoA <=> (R)-Methylmalonyl-CoA. (R)-Methylmalonyl-CoA <=> (S)-Methylmalonyl-CoA (R02765, EC 5.1.99.1). Catalysed by methylmalonyl-CoA/ethylmalonyl-CoA epimerase: mce (D4A92_15210).
(3) (R)-Methylmalonyl-CoA <=> Succinyl-CoA (R00833, EC 5.4.99.2). Catalysed by methylmalonyl-CoA mutase: D4A92_01970.

Reaction sequence 2 (genes listed for only part of it):
(1) L-Leucine <=> 4-Methyl-2-oxopentanoate. L-Leucine + 2-Oxoglutarate <=> 4-Methyl-2-oxopentanoate + L-Glutamate (R01090, EC 2.6.1.42). Catalysed by branched-chain amino acid aminotransferase: D4A92_10575, D4A92_11880.
(2) 4-Methyl-2-oxopentanoate + Enzyme N6-(lipoyl)lysine => [Dihydrolipoyllysine-residue (2-methylpropanoyl)transferase] S-(3-methylbutanoyl)dihydrolipoyllysine. 4-Methyl-2-oxopentanoate + Thiamin diphosphate <=> 3-Methyl-1-hydroxybutyl-ThPP + CO2 (R07601, EC 1.2.4.4). Catalysed by 2-oxoisovalerate dehydrogenase E1 component subunit alpha: D4A92_03155; 2-oxoisovalerate dehydrogenase E1 component subunit beta: D4A92_03160. Then: 3-Methyl-1-hydroxybutyl-ThPP + Enzyme N6-(lipoyl)lysine <=> [Dihydrolipoyllysine-residue (2-methylpropanoyl)transferase] S-(3-methylbutanoyl)dihydrolipoyllysine + Thiamin diphosphate (R07602, EC 1.2.4.4). Catalysed by 2-oxoisovalerate dehydrogenase E1 component subunit alpha: D4A92_03155; 2-oxoisovalerate dehydrogenase E1 component subunit beta: D4A92_03160.
(3) [Dihydrolipoyllysine-residue (2-methylpropanoyl)transferase] S-(3-methylbutanoyl)dihydrolipoyllysine => 3-Methylbutanoyl-CoA + Enzyme N6-(dihydrolipoyl)lysine. 3-Methylbutanoyl-CoA + Enzyme N6-(dihydrolipoyl)lysine <=> CoA + [Dihydrolipoyllysine-residue (2-methylpropanoyl)transferase] S-(3-methylbutanoyl)dihydrolipoyllysine (R04097, EC 2.3.1.168). Catalysed by 2-oxoisovalerate dehydrogenase E2 component (dihydrolipoyl transacylase): D4A92_03165.
(4) Enzyme N6-(dihydrolipoyl)lysine => Enzyme N6-(lipoyl)lysine. Enzyme N6-(dihydrolipoyl)lysine + NAD+ <=> Enzyme N6-(lipoyl)lysine + NADH + H+ (R07618, EC 1.8.1.4). Catalysed by dihydrolipoyl dehydrogenase: lpdA (D4A92_03170), D4A92_04735, lpdA (D4A92_17175).
(5) From the product of step 3: 3-Methylbutanoyl-CoA => 3-Methylcrotonyl-CoA. 3-Methylbutanoyl-CoA + FAD <=> 3-Methylcrotonyl-CoA + FADH2 (R04095, EC 1.3.8.4). Catalysed by isovaleryl-CoA dehydrogenase: D4A92_03175.
(6) 3-Methylcrotonyl-CoA => 3-Methylglutaconyl-CoA. ATP + 3-Methylcrotonyl-CoA + HCO3- <=> ADP + Orthophosphate + 3-Methylglutaconyl-CoA (R04138, EC 6.4.1.4). Catalysed by 3-methylcrotonyl-CoA carboxylase alpha subunit: D4A92_03185; 3-methylcrotonyl-CoA carboxylase beta subunit: D4A92_03180.
(7) 3-Methylglutaconyl-CoA <=> (S)-3-Hydroxy-3-methylglutaryl-CoA. Reaction R02085. No gene is listed for this step.
(8) (S)-3-Hydroxy-3-methylglutaryl-CoA => Acetoacetate. Reaction R01360. No gene is listed for this step.

Further reactions:
3-Methyl-2-oxobutanoic acid + Thiamin diphosphate => 2-Methyl-1-hydroxypropyl-ThPP. 3-Methyl-2-oxobutanoic acid + Thiamin diphosphate <=> 2-Methyl-1-hydroxypropyl-ThPP + CO2 (R07599, EC 1.2.4.4). Catalysed by 2-oxoisovalerate dehydrogenase E1 component subunit alpha: D4A92_03155; 2-oxoisovalerate dehydrogenase E1 component subunit beta: D4A92_03160.
2-Methyl-1-hydroxypropyl-ThPP + Enzyme N6-(lipoyl)lysine <=> [Dihydrolipoyllysine-residue (2-methylpropanoyl)transferase] S-(2-methylpropanoyl)dihydrolipoyllysine + Thiamin diphosphate (R07600, EC 1.2.4.4). Catalysed by 2-oxoisovalerate dehydrogenase E1 component subunit alpha: D4A92_03155; 2-oxoisovalerate dehydrogenase E1 component subunit beta: D4A92_03160.
(S)-3-Methyl-2-oxopentanoic acid + Thiamin diphosphate => 2-Methyl-1-hydroxybutyl-ThPP. (S)-3-Methyl-2-oxopentanoic acid + Thiamin diphosphate <=> 2-Methyl-1-hydroxybutyl-ThPP + CO2 (R07603, EC 1.2.4.4). Catalysed by 2-oxoisovalerate dehydrogenase E1 component subunit alpha: D4A92_03155; 2-oxoisovalerate dehydrogenase E1 component subunit beta: D4A92_03160.
Enzyme N6-(lipoyl)lysine + 2-Methyl-1-hydroxybutyl-ThPP => [Dihydrolipoyllysine-residue (2-methylpropanoyl)transferase] S-(2-methylbutanoyl)dihydrolipoyllysine + Thiamin diphosphate. 2-Methyl-1-hydroxybutyl-ThPP + Enzyme N6-(lipoyl)lysine <=> [Dihydrolipoyllysine-residue (2-methylpropanoyl)transferase] S-(2-methylbutanoyl)dihydrolipoyllysine + Thiamin diphosphate (R07604, EC 1.2.4.4). Catalysed by 2-oxoisovalerate dehydrogenase E1 component subunit alpha: D4A92_03155; 2-oxoisovalerate dehydrogenase E1 component subunit beta: D4A92_03160.
[Dihydrolipoyllysine-residue (2-methylpropanoyl)transferase] S-(2-methylbutanoyl)dihydrolipoyllysine => (S)-2-Methylbutanoyl-CoA + Enzyme N6-(dihydrolipoyl)lysine. (S)-2-Methylbutanoyl-CoA + Enzyme N6-(dihydrolipoyl)lysine <=> CoA + [Dihydrolipoyllysine-residue (2-methylpropanoyl)transferase] S-(2-methylbutanoyl)dihydrolipoyllysine (R03174, EC 2.3.1.168). Catalysed by 2-oxoisovalerate dehydrogenase E2 component (dihydrolipoyl transacylase): D4A92_03165.
(S)-2-Methylbutanoyl-CoA => 2-Methylbut-2-enoyl-CoA. (S)-2-Methylbutanoyl-CoA + Acceptor <=> 2-Methylbut-2-enoyl-CoA + Reduced acceptor (R03172, EC 1.3.8.1). Catalysed by butyryl-CoA dehydrogenase: D4A92_03135.
2-Methylbut-2-enoyl-CoA => (2S,3S)-3-Hydroxy-2-methylbutanoyl-CoA. (2S,3S)-3-Hydroxy-2-methylbutanoyl-CoA <=> 2-Methylbut-2-enoyl-CoA + H2O (R04204, EC 4.2.1.17). Catalysed by enoyl-CoA hydratase: D4A92_08480; 3-hydroxyacyl-CoA dehydrogenase / enoyl-CoA hydratase / 3-hydroxybutyryl-CoA epimerase: D4A92_09185.
(2S,3S)-3-Hydroxy-2-methylbutanoyl-CoA <=> 2-Methylacetoacetyl-CoA. (2S,3S)-3-Hydroxy-2-methylbutanoyl-CoA + NAD+ <=> 2-Methylacetoacetyl-CoA + NADH + H+ (R04203, EC 1.1.1.35). Catalysed by 3-hydroxyacyl-CoA dehydrogenase / enoyl-CoA hydratase / 3-hydroxybutyryl-CoA epimerase: D4A92_09185.
Acetyl-CoA <=> Acetoacetyl-CoA. 2 Acetyl-CoA <=> CoA + Acetoacetyl-CoA (R00238, EC 2.3.1.9). Catalysed by acetyl-CoA C-acetyltransferase: D4A92_03140, D4A92_05040, D4A92_09180.
[Dihydrolipoyllysine-residue (2-methylpropanoyl)transferase] S-(2-methylpropanoyl)dihydrolipoyllysine => 2-Methylpropanoyl-CoA + Enzyme N6-(dihydrolipoyl)lysine. 2-Methylpropanoyl-CoA + Enzyme N6-(dihydrolipoyl)lysine <=> CoA + [Dihydrolipoyllysine-residue (2-methylpropanoyl)transferase] S-(2-methylpropanoyl)dihydrolipoyllysine (R02662, EC 2.3.1.168). Catalysed by 2-oxoisovalerate dehydrogenase E2 component (dihydrolipoyl transacylase): D4A92_03165.
2-Methylpropanoyl-CoA => 2-Methylprop-2-enoyl-CoA. 2-Methylpropanoyl-CoA + Acceptor <=> 2-Methylprop-2-enoyl-CoA + Reduced acceptor (R02661, EC 1.3.8.1). Catalysed by butyryl-CoA dehydrogenase: D4A92_03135.
2-Methylprop-2-enoyl-CoA => (S)-3-Hydroxyisobutyryl-CoA. 2-Methylprop-2-enoyl-CoA + H2O <=> (S)-3-Hydroxyisobutyryl-CoA (R04224, EC 4.2.1.17). Catalysed by enoyl-CoA hydratase: D4A92_08480; 3-hydroxyacyl-CoA dehydrogenase / enoyl-CoA hydratase / 3-hydroxybutyryl-CoA epimerase: D4A92_09185.
(S)-3-Hydroxyisobutyrate <=> (S)-Methylmalonate semialdehyde. (S)-3-Hydroxyisobutyrate + NAD+ <=> (S)-Methylmalonate semialdehyde + NADH + H+ (R05066, EC 1.1.1.31). Catalysed by 3-hydroxyisobutyrate dehydrogenase: mmsB (D4A92_03130), D4A92_13875, D4A92_18725.
(S)-Methylmalonate semialdehyde => Methylmalonate. (S)-Methylmalonate semialdehyde + NAD+ + H2O <=> Methylmalonate + NADH + H+ (R03869, EC 1.2.1.3). Catalysed by aldehyde dehydrogenase (NAD+): D4A92_00160, D4A92_06675.
Methylmalonate => (R)-Methylmalonyl-CoA. Methylmalonate + CoA + ATP <=> (R)-Methylmalonyl-CoA + AMP + Diphosphate (R03383, EC 6.2.1.-). Catalysed by malonyl-CoA/methylmalonyl-CoA synthetase: D4A92_22145.
3-Methylcrotonyl-CoA <=> 3-Hydroxyisovaleryl-CoA. 3-Hydroxyisovaleryl-CoA <=> 3-Methylcrotonyl-CoA + H2O (R04137, EC 4.2.1.17). Catalysed by enoyl-CoA hydratase: D4A92_08480; 3-hydroxyacyl-CoA dehydrogenase / enoyl-CoA hydratase / 3-hydroxybutyryl-CoA epimerase: D4A92_09185.
Acetoacetate <=> Acetoacetyl-CoA. Succinyl-CoA + Acetoacetate <=> Succinate + Acetoacetyl-CoA (R00410, EC 2.8.3.5). Catalysed by 3-oxoacid CoA-transferase subunit A: D4A92_21950; 3-oxoacid CoA-transferase subunit B: D4A92_21955.
Acetoacetate => Acetoacetyl-CoA. ATP + Acetoacetate + CoA <=> AMP + Diphosphate + Acetoacetyl-CoA (R01357, EC 6.2.1.16). Catalysed by acetoacetyl-CoA synthetase: D4A92_10540.
L-Valine <=> 3-Methyl-2-oxobutanoic acid. L-Valine + 2-Oxoglutarate <=> 3-Methyl-2-oxobutanoic acid + L-Glutamate (R01214, EC 2.6.1.42). Catalysed by branched-chain amino acid aminotransferase: D4A92_10575, D4A92_11880.
2-Methyl-3-oxopropanoate => Propanoyl-CoA. 2-Methyl-3-oxopropanoate + CoA + NAD+ <=> Propanoyl-CoA + CO2 + NADH + H+ (R00922, EC 1.2.1.27). Catalysed by malonate-semialdehyde dehydrogenase (acetylating) / methylmalonate-semialdehyde dehydrogenase: mmsA (D4A92_10600).
L-Isoleucine <=> (S)-3-Methyl-2-oxopentanoic acid. L-Isoleucine + 2-Oxoglutarate <=> (S)-3-Methyl-2-oxopentanoic acid + L-Glutamate (R02199, EC 2.6.1.42). Catalysed by branched-chain amino acid aminotransferase: D4A92_10575, D4A92_11880.
L-3-Aminoisobutanoate <=> (S)-Methylmalonate semialdehyde. L-Alanine + (S)-Methylmalonate semialdehyde <=> Pyruvate + L-3-Aminoisobutanoate (R04187, EC 2.6.1.18). Catalysed by beta-alanine--pyruvate transaminase: D4A92_20860.

Compounds on the reference map, across all species:
Acetyl-CoA; Thiamin diphosphate; Succinyl-CoA; Propanoyl-CoA; L-Leucine; 3-Methyl-2-oxobutanoic acid; Acetoacetate; L-Valine; 4-Methyl-2-oxopentanoate; Acetoacetyl-CoA; 2-Methyl-3-oxopropanoate; (S)-3-Hydroxy-3-methylglutaryl-CoA; L-Isoleucine; 2-Methylpropanoyl-CoA; (S)-3-Methyl-2-oxopentanoic acid; (S)-Methylmalonyl-CoA; (R)-3-Amino-2-methylpropanoate; (R)-Methylmalonyl-CoA; Methylmalonate; 3-Methylbutanoyl-CoA; 3-Methylcrotonyl-CoA; 3-Methylglutaconyl-CoA; L-3-Aminoisobutanoate; 2-Methylacetoacetyl-CoA; 2-Methylbut-2-enoyl-CoA; 2-Methylprop-2-enoyl-CoA; (2S,3S)-3-Hydroxy-2-methylbutanoyl-CoA; Branched chain fatty acid; 3-Hydroxyisovaleryl-CoA; (S)-3-Hydroxyisobutyryl-CoA; (S)-3-Hydroxyisobutyrate; (S)-Methylmalonate semialdehyde; Enzyme N6-(lipoyl)lysine; Enzyme N6-(dihydrolipoyl)lysine; 3-Methyl-1-hydroxybutyl-ThPP; [Dihydrolipoyllysine-residue (2-methylpropanoyl)transferase] S-(3-methylbutanoyl)dihydrolipoyllysine; 2-Methyl-1-hydroxypropyl-ThPP; [Dihydrolipoyllysine-residue (2-methylpropanoyl)transferase] S-(2-methylpropanoyl)dihydrolipoyllysine; 2-Methyl-1-hydroxybutyl-ThPP; [Dihydrolipoyllysine-residue (2-methylpropanoyl)transferase] S-(2-methylbutanoyl)dihydrolipoyllysine; (S)-2-Methylbutanoyl-CoA; 3-Hydroxyisovalerate

This pathway is Valine, leucine and isoleucine degradation - Rhizobium rosettiformans.
KEGG pathway rros00280
Class: Metabolism > Amino acid metabolism

Modules complete in this genome:
Propanoyl-CoA metabolism, propanoyl-CoA => succinyl-CoA (M00741)

Related pathways:
Citrate cycle (TCA cycle); Pyrimidine metabolism; Valine, leucine and isoleucine biosynthesis; Propanoate metabolism; Terpenoid backbone biosynthesis
